C5-Branched dibasic acid metabolism - Thermophilibacter immobilis
KEGG pathway tio00660
Organism: Thermophilibacter immobilis (Prokaryotes > Bacteria > Actinomycetota > Thermophilibacter)
Genes are placed on KEGG's reference pathway by orthology. The organism may not use every step.
Only part of this genome's gene assignments is listed here.
Class: Metabolism > Carbohydrate metabolism

## Isoleucine biosynthesis, pyruvate => 2-oxobutanoate (module M00535, partly present)
1. Pyruvate => (R)-2-Methylmalate. Reaction R07399.
2. (R)-2-Methylmalate <=> 2-Methylmaleate. (R)-2-Methylmalate <=> 2-Methylmaleate + H2O (R03896, EC 4.2.1.35). Catalysed by 3-isopropylmalate/(R)-2-methylmalate dehydratase large subunit: leuC (INP52_07890); 3-isopropylmalate/(R)-2-methylmalate dehydratase small subunit: INP52_07885.
3. 2-Methylmaleate <=> D-erythro-3-Methylmalate. 2-Methylmaleate + H2O <=> D-erythro-3-Methylmalate (R03898, EC 4.2.1.35). Catalysed by 3-isopropylmalate/(R)-2-methylmalate dehydratase large subunit: leuC; 3-isopropylmalate/(R)-2-methylmalate dehydratase small subunit: INP52_07885.
4. D-erythro-3-Methylmalate <=> 2-Oxobutanoate. 2-Oxobutanoate + CO2 + NADH + H+ <=> D-erythro-3-Methylmalate + NAD+ (R00994, EC 1.1.1.85). Catalysed by 3-isopropylmalate dehydrogenase: leuB (INP52_07880).

## Further reactions
- Pyruvate => (S)-2-Acetolactate. (S)-2-Acetolactate + CO2 <=> 2 Pyruvate (R00226, EC 2.2.1.6). Catalysed by acetolactate synthase I/II/III large subunit: ilvB (INP52_06100); acetolactate synthase I/III small subunit: ilvN (INP52_06105).
